Organism: Mus musculus (translated from human by orthology)
Evidence: text mining, prediction, high-throughput screens or automatic expansion of pathway diagrams; not curated as such by hand

Text-mined or predicted regulation:
Transcription factors without a cited paper, each regulates transcription of [this gene product]: Ctcf, Gtf2b, Nrf1 [ENCODE-proximal]; Myc [RegNetwork, TRED, DoRothEA confidence D]; Six5 [ARACNe-GTEx, ENCODE-proximal, ReMap, DoRothEA confidence C]; Tfap2c [PAZAR, DoRothEA confidence D]

Target: Apba3
Identifier: O88888
Protein name: Amyloid-beta A4 precursor protein-binding family A member 3